MapMan bin: Lipid metabolism > lipid trafficking > endoplasmic reticulum-plastid lipid transfer > phospholipid transverse translocation > ALA-ALIS flippase complex
Species: Micromonas commoda
Database: MapMan bin assignment (PLAZA 5.0)
Identifier: 5.8.2.1.1
Parent bin: Lipid metabolism > lipid trafficking > endoplasmic reticulum-plastid lipid transfer > phospholipid transverse translocation
Child terms with annotated genes: Lipid metabolism > lipid trafficking > endoplasmic reticulum-plastid lipid transfer > phospholipid transverse translocation > ALA-ALIS flippase complex > P4-type ATPase component ALA (2); Lipid metabolism > lipid trafficking > endoplasmic reticulum-plastid lipid transfer > phospholipid transverse translocation > ALA-ALIS flippase complex > regulatory component ALIS (1)

Lipid metabolism > lipid trafficking > endoplasmic reticulum-plastid lipid transfer > phospholipid transverse translocation > ALA-ALIS flippase complex > P4-type ATPase component ALA (2):
- MCO05G192
- MCO14G238

Lipid metabolism > lipid trafficking > endoplasmic reticulum-plastid lipid transfer > phospholipid transverse translocation > ALA-ALIS flippase complex > regulatory component ALIS (1):
- MCO06G254
